Sme2.5_01620.1_g00005.1 targets
Solanum melongena, PlantRegMap

Method: promoter scan with the factor's binding motif, no further support

Genes with the motif in their promoter (800):
Sme2.5_04200.1_g00005.1 Sme2.5_04242.1_g00006.1 Sme2.5_04419.1_g00004.1 Sme2.5_00034.1_g00005.1 Sme2.5_03119.1_g00001.1 Sme2.5_11218.1_g00002.1 Sme2.5_09493.1_g00002.1 Sme2.5_00235.1_g00007.1 Sme2.5_05475.1_g00004.1 Sme2.5_06755.1_g00002.1 Sme2.5_04032.1_g00004.1 Sme2.5_19558.1_g00001.1 Sme2.5_07970.1_g00001.1 Sme2.5_00147.1_g00014.1 Sme2.5_15642.1_g00001.1 Sme2.5_00542.1_g00002.1 Sme2.5_06244.1_g00003.1 Sme2.5_04052.1_g00004.1 Sme2.5_00054.1_g00018.1 Sme2.5_03702.1_g00006.1 Sme2.5_04285.1_g00005.1 Sme2.5_15685.1_g00004.1 Sme2.5_05272.1_g00006.1 Sme2.5_03825.1_g00010.1 Sme2.5_05326.1_g00002.1
Sme2.5_02153.1_g00013.1 Sme2.5_26715.1_g00001.1 Sme2.5_10035.1_g00001.1 Sme2.5_01402.1_g00007.1 Sme2.5_04149.1_g00004.1 Sme2.5_00714.1_g00011.1 Sme2.5_01367.1_g00001.1 Sme2.5_11424.1_g00002.1 Sme2.5_03400.1_g00002.1 Sme2.5_00842.1_g00005.1 Sme2.5_00482.1_g00003.1 Sme2.5_07441.1_g00002.1 Sme2.5_00216.1_g00023.1 Sme2.5_05553.1_g00005.1 Sme2.5_26332.1_g00001.1 Sme2.5_02890.1_g00007.1 Sme2.5_07237.1_g00004.1 Sme2.5_03653.1_g00003.1 Sme2.5_05015.1_g00005.1 Sme2.5_02963.1_g00001.1 Sme2.5_08257.1_g00003.1 Sme2.5_02446.1_g00001.1 Sme2.5_06168.1_g00003.1 Sme2.5_04061.1_g00001.1 Sme2.5_09959.1_g00001.1
Sme2.5_02498.1_g00002.1 Sme2.5_07073.1_g00002.1 Sme2.5_03121.1_g00007.1 Sme2.5_12014.1_g00001.1 Sme2.5_02358.1_g00005.1 Sme2.5_04024.1_g00004.1 Sme2.5_10834.1_g00002.1 Sme2.5_02651.1_g00008.1 Sme2.5_00937.1_g00006.1 Sme2.5_07472.1_g00001.1 Sme2.5_00408.1_g00004.1 Sme2.5_03629.1_g00004.1 Sme2.5_07517.1_g00001.1 Sme2.5_15729.1_g00001.1 Sme2.5_24587.1_g00001.1 Sme2.5_01143.1_g00008.1 Sme2.5_03612.1_g00003.1 Sme2.5_00160.1_g00012.1 Sme2.5_04380.1_g00003.1 Sme2.5_00499.1_g00001.1 Sme2.5_04513.1_g00001.1 Sme2.5_29676.1_g00001.1 Sme2.5_02908.1_g00002.1 Sme2.5_00349.1_g00003.1 Sme2.5_00569.1_g00006.1
Sme2.5_00015.1_g00029.1 Sme2.5_08909.1_g00001.1 Sme2.5_05090.1_g00003.1 Sme2.5_04739.1_g00001.1 Sme2.5_04447.1_g00005.1 Sme2.5_10807.1_g00004.1 Sme2.5_06704.1_g00002.1 Sme2.5_15887.1_g00001.1 Sme2.5_09287.1_g00001.1 Sme2.5_00273.1_g00013.1 Sme2.5_03092.1_g00004.1 Sme2.5_18797.1_g00002.1 Sme2.5_02324.1_g00005.1 Sme2.5_10402.1_g00004.1 Sme2.5_18009.1_g00002.1 Sme2.5_01514.1_g00006.1 Sme2.5_03342.1_g00004.1 Sme2.5_03071.1_g00007.1 Sme2.5_01579.1_g00004.1 Sme2.5_17783.1_g00001.1 Sme2.5_06635.1_g00001.1 Sme2.5_03297.1_g00006.1 Sme2.5_18256.1_g00001.1 Sme2.5_01671.1_g00007.1 Sme2.5_10155.1_g00001.1
Sme2.5_08662.1_g00004.1 Sme2.5_01106.1_g00001.1 Sme2.5_01082.1_g00006.1 Sme2.5_11855.1_g00002.1 Sme2.5_00848.1_g00005.1 Sme2.5_05496.1_g00002.1 Sme2.5_02576.1_g00006.1 Sme2.5_12331.1_g00001.1 Sme2.5_00137.1_g00022.1 Sme2.5_13403.1_g00001.1 Sme2.5_00917.1_g00006.1 Sme2.5_05319.1_g00004.1 Sme2.5_24216.1_g00001.1 Sme2.5_31244.1_g00001.1 Sme2.5_01045.1_g00012.1 Sme2.5_00182.1_g00013.1 Sme2.5_17654.1_g00001.1 Sme2.5_00513.1_g00008.1 Sme2.5_15815.1_g00001.1 Sme2.5_07446.1_g00003.1 Sme2.5_07650.1_g00002.1 Sme2.5_06974.1_g00002.1 Sme2.5_01446.1_g00003.1 Sme2.5_03567.1_g00006.1 Sme2.5_00408.1_g00003.1
Sme2.5_05083.1_g00003.1 Sme2.5_17313.1_g00001.1 Sme2.5_02533.1_g00008.1 Sme2.5_04171.1_g00002.1 Sme2.5_05692.1_g00005.1 Sme2.5_11606.1_g00001.1 Sme2.5_18902.1_g00001.1 Sme2.5_09159.1_g00001.1 Sme2.5_09702.1_g00002.1 Sme2.5_06424.1_g00003.1 Sme2.5_01396.1_g00010.1 Sme2.5_06385.1_g00005.1 Sme2.5_17209.1_g00001.1 Sme2.5_01253.1_g00014.1 Sme2.5_24080.1_g00001.1 Sme2.5_06088.1_g00001.1 Sme2.5_01878.1_g00015.1 Sme2.5_01990.1_g00007.1 Sme2.5_03668.1_g00004.1 Sme2.5_17524.1_g00001.1 Sme2.5_20837.1_g00001.1 Sme2.5_01497.1_g00002.1 Sme2.5_02718.1_g00001.1 Sme2.5_21263.1_g00001.1 Sme2.5_24989.1_g00001.1
Sme2.5_18311.1_g00001.1 Sme2.5_05233.1_g00007.1 Sme2.5_04559.1_g00006.1 Sme2.5_02883.1_g00005.1 Sme2.5_04409.1_g00003.1 Sme2.5_01428.1_g00010.1 Sme2.5_01895.1_g00009.1 Sme2.5_05162.1_g00005.1 Sme2.5_00843.1_g00005.1 Sme2.5_06659.1_g00003.1 Sme2.5_01767.1_g00006.1 Sme2.5_12192.1_g00002.1 Sme2.5_01721.1_g00001.1 Sme2.5_02328.1_g00004.1 Sme2.5_08196.1_g00003.1 Sme2.5_18130.1_g00001.1 Sme2.5_17955.1_g00001.1 Sme2.5_23458.1_g00002.1 Sme2.5_02937.1_g00007.1 Sme2.5_14637.1_g00001.1 Sme2.5_10069.1_g00001.1 Sme2.5_01095.1_g00005.1 Sme2.5_19725.1_g00001.1 Sme2.5_03526.1_g00002.1 Sme2.5_20157.1_g00001.1
Sme2.5_15551.1_g00001.1 Sme2.5_01944.1_g00013.1 Sme2.5_02390.1_g00005.1 Sme2.5_14352.1_g00001.1 Sme2.5_01575.1_g00014.1 Sme2.5_01498.1_g00008.1 Sme2.5_02473.1_g00004.1 Sme2.5_02288.1_g00002.1 Sme2.5_08587.1_g00002.1 Sme2.5_00222.1_g00021.1 Sme2.5_09575.1_g00001.1 Sme2.5_11910.1_g00002.1 Sme2.5_17288.1_g00002.1 Sme2.5_05171.1_g00001.1 Sme2.5_15899.1_g00001.1 Sme2.5_01259.1_g00001.1 Sme2.5_02433.1_g00004.1 Sme2.5_02691.1_g00007.1 Sme2.5_25371.1_g00001.1 Sme2.5_08129.1_g00002.1 Sme2.5_21077.1_g00001.1 Sme2.5_07510.1_g00002.1 Sme2.5_01372.1_g00011.1 Sme2.5_00074.1_g00009.1 Sme2.5_02402.1_g00006.1
Sme2.5_00321.1_g00004.1 Sme2.5_12228.1_g00002.1 Sme2.5_02619.1_g00001.1 Sme2.5_08654.1_g00003.1 Sme2.5_01264.1_g00002.1 Sme2.5_09872.1_g00002.1 Sme2.5_01661.1_g00005.1 Sme2.5_24964.1_g00002.1 Sme2.5_00506.1_g00004.1 Sme2.5_00956.1_g00007.1 Sme2.5_13289.1_g00002.1 Sme2.5_12394.1_g00001.1 Sme2.5_06413.1_g00002.1 Sme2.5_00104.1_g00007.1 Sme2.5_00972.1_g00005.1 Sme2.5_04835.1_g00007.1 Sme2.5_01724.1_g00010.1 Sme2.5_10077.1_g00002.1 Sme2.5_19963.1_g00001.1 Sme2.5_05647.1_g00002.1 Sme2.5_02893.1_g00002.1 Sme2.5_00664.1_g00024.1 Sme2.5_08798.1_g00004.1 Sme2.5_09575.1_g00002.1 Sme2.5_17979.1_g00001.1
Sme2.5_00399.1_g00014.1 Sme2.5_00950.1_g00006.1 Sme2.5_03732.1_g00007.1 Sme2.5_01620.1_g00005.1 Sme2.5_02557.1_g00017.1 Sme2.5_14334.1_g00001.1 Sme2.5_06602.1_g00004.1 Sme2.5_12218.1_g00001.1 Sme2.5_31743.1_g00001.1 Sme2.5_01046.1_g00010.1 Sme2.5_00011.1_g00007.1 Sme2.5_02782.1_g00011.1 Sme2.5_03198.1_g00004.1 Sme2.5_08564.1_g00003.1 Sme2.5_00085.1_g00026.1 Sme2.5_14267.1_g00001.1 Sme2.5_02958.1_g00002.1 Sme2.5_14390.1_g00001.1 Sme2.5_05411.1_g00001.1 Sme2.5_00683.1_g00009.1 Sme2.5_00081.1_g00018.1 Sme2.5_01668.1_g00013.1 Sme2.5_00226.1_g00030.1 Sme2.5_00088.1_g00022.1 Sme2.5_24778.1_g00001.1
Sme2.5_08940.1_g00003.1 Sme2.5_05946.1_g00005.1 Sme2.5_08050.1_g00002.1 Sme2.5_08653.1_g00001.1 Sme2.5_04040.1_g00001.1 Sme2.5_04229.1_g00010.1 Sme2.5_01695.1_g00008.1 Sme2.5_00966.1_g00007.1 Sme2.5_05600.1_g00010.1 Sme2.5_05240.1_g00002.1 Sme2.5_04115.1_g00003.1 Sme2.5_01637.1_g00001.1 Sme2.5_00298.1_g00010.1 Sme2.5_05246.1_g00005.1 Sme2.5_02943.1_g00001.1 Sme2.5_01746.1_g00005.1 Sme2.5_04531.1_g00005.1 Sme2.5_05842.1_g00003.1 Sme2.5_03546.1_g00005.1 Sme2.5_00836.1_g00002.1 Sme2.5_31641.1_g00001.1 Sme2.5_06987.1_g00004.1 Sme2.5_10646.1_g00002.1 Sme2.5_11792.1_g00002.1 Sme2.5_01187.1_g00007.1
Sme2.5_09261.1_g00001.1 Sme2.5_04412.1_g00007.1 Sme2.5_25522.1_g00001.1 Sme2.5_01039.1_g00004.1 Sme2.5_14089.1_g00001.1 Sme2.5_01015.1_g00006.1 Sme2.5_07721.1_g00001.1 Sme2.5_05266.1_g00001.1 Sme2.5_05081.1_g00004.1 Sme2.5_00212.1_g00015.1 Sme2.5_11744.1_g00001.1 Sme2.5_04338.1_g00004.1 Sme2.5_15228.1_g00001.1 Sme2.5_00325.1_g00004.1 Sme2.5_00703.1_g00014.1 Sme2.5_12834.1_g00001.1 Sme2.5_02039.1_g00002.1 Sme2.5_10522.1_g00002.1 Sme2.5_04533.1_g00002.1 Sme2.5_06069.1_g00001.1 Sme2.5_28152.1_g00001.1 Sme2.5_02848.1_g00006.1 Sme2.5_01105.1_g00006.1 Sme2.5_00308.1_g00004.1 Sme2.5_00987.1_g00008.1
Sme2.5_15214.1_g00001.1 Sme2.5_00904.1_g00008.1 Sme2.5_11442.1_g00002.1 Sme2.5_01276.1_g00002.1 Sme2.5_10093.1_g00002.1 Sme2.5_07611.1_g00003.1 Sme2.5_04864.1_g00003.1 Sme2.5_01882.1_g00008.1 Sme2.5_26969.1_g00001.1 Sme2.5_04383.1_g00004.1 Sme2.5_22168.1_g00001.1 Sme2.5_11448.1_g00002.1 Sme2.5_05337.1_g00005.1 Sme2.5_05600.1_g00009.1 Sme2.5_13610.1_g00002.1 Sme2.5_01073.1_g00008.1 Sme2.5_17680.1_g00001.1 Sme2.5_00170.1_g00015.1 Sme2.5_03698.1_g00010.1 Sme2.5_00084.1_g00014.1 Sme2.5_00651.1_g00005.1 Sme2.5_16353.1_g00001.1 Sme2.5_02044.1_g00008.1 Sme2.5_07822.1_g00004.1 Sme2.5_02329.1_g00001.1
Sme2.5_17965.1_g00002.1 Sme2.5_01693.1_g00006.1 Sme2.5_01141.1_g00001.1 Sme2.5_05960.1_g00002.1 Sme2.5_05262.1_g00006.1 Sme2.5_14543.1_g00002.1 Sme2.5_12589.1_g00002.1 Sme2.5_04400.1_g00007.1 Sme2.5_00319.1_g00011.1 Sme2.5_00118.1_g00025.1 Sme2.5_07931.1_g00002.1 Sme2.5_23681.1_g00001.1 Sme2.5_07481.1_g00002.1 Sme2.5_02680.1_g00001.1 Sme2.5_05438.1_g00004.1 Sme2.5_16867.1_g00001.1 Sme2.5_02887.1_g00004.1 Sme2.5_15402.1_g00001.1 Sme2.5_07238.1_g00005.1 Sme2.5_02546.1_g00002.1 Sme2.5_00478.1_g00008.1 Sme2.5_00182.1_g00028.1 Sme2.5_05978.1_g00005.1 Sme2.5_04859.1_g00001.1 Sme2.5_01915.1_g00001.1
Sme2.5_06483.1_g00001.1 Sme2.5_10889.1_g00001.1 Sme2.5_12418.1_g00001.1 Sme2.5_00768.1_g00012.1 Sme2.5_02002.1_g00004.1 Sme2.5_00205.1_g00013.1 Sme2.5_06441.1_g00001.1 Sme2.5_00359.1_g00002.1 Sme2.5_01392.1_g00011.1 Sme2.5_06717.1_g00002.1 Sme2.5_05343.1_g00006.1 Sme2.5_01874.1_g00005.1 Sme2.5_00166.1_g00003.1 Sme2.5_01175.1_g00015.1 Sme2.5_07823.1_g00001.1 Sme2.5_04307.1_g00007.1 Sme2.5_01706.1_g00003.1 Sme2.5_15554.1_g00001.1 Sme2.5_14763.1_g00001.1 Sme2.5_07055.1_g00012.1 Sme2.5_11631.1_g00002.1 Sme2.5_03612.1_g00004.1 Sme2.5_02784.1_g00002.1 Sme2.5_00630.1_g00001.1 Sme2.5_12072.1_g00001.1
Sme2.5_04965.1_g00004.1 Sme2.5_00176.1_g00007.1 Sme2.5_02127.1_g00001.1 Sme2.5_09207.1_g00002.1 Sme2.5_00504.1_g00009.1 Sme2.5_00576.1_g00008.1 Sme2.5_00182.1_g00012.1 Sme2.5_05589.1_g00005.1 Sme2.5_11304.1_g00003.1 Sme2.5_00613.1_g00012.1 Sme2.5_03276.1_g00003.1 Sme2.5_02500.1_g00011.1 Sme2.5_02831.1_g00005.1 Sme2.5_01532.1_g00007.1 Sme2.5_01565.1_g00005.1 Sme2.5_00232.1_g00003.1 Sme2.5_03087.1_g00002.1 Sme2.5_03223.1_g00005.1 Sme2.5_05011.1_g00001.1 Sme2.5_00021.1_g00032.1 Sme2.5_08904.1_g00001.1 Sme2.5_01256.1_g00009.1 Sme2.5_00229.1_g00007.1 Sme2.5_11483.1_g00002.1 Sme2.5_00123.1_g00014.1
Sme2.5_03157.1_g00003.1 Sme2.5_02532.1_g00001.1 Sme2.5_00606.1_g00003.1 Sme2.5_01828.1_g00005.1 Sme2.5_04215.1_g00002.1 Sme2.5_02512.1_g00006.1 Sme2.5_00499.1_g00027.1 Sme2.5_00528.1_g00011.1 Sme2.5_09817.1_g00002.1 Sme2.5_00893.1_g00005.1 Sme2.5_00102.1_g00008.1 Sme2.5_06511.1_g00003.1 Sme2.5_01859.1_g00001.1 Sme2.5_06244.1_g00004.1 Sme2.5_04962.1_g00001.1 Sme2.5_02210.1_g00007.1 Sme2.5_09792.1_g00003.1 Sme2.5_00670.1_g00001.1 Sme2.5_14381.1_g00001.1 Sme2.5_12574.1_g00004.1 Sme2.5_14782.1_g00002.1 Sme2.5_25283.1_g00001.1 Sme2.5_06775.1_g00001.1 Sme2.5_01278.1_g00001.1 Sme2.5_06389.1_g00003.1
Sme2.5_01884.1_g00002.1 Sme2.5_05420.1_g00007.1 Sme2.5_17724.1_g00001.1 Sme2.5_03534.1_g00007.1 Sme2.5_04814.1_g00002.1 Sme2.5_13188.1_g00001.1 Sme2.5_12229.1_g00001.1 Sme2.5_01164.1_g00004.1 Sme2.5_18878.1_g00001.1 Sme2.5_31572.1_g00001.1 Sme2.5_05553.1_g00009.1 Sme2.5_13299.1_g00003.1 Sme2.5_00179.1_g00009.1 Sme2.5_10753.1_g00001.1 Sme2.5_18210.1_g00001.1 Sme2.5_11321.1_g00002.1 Sme2.5_01175.1_g00014.1 Sme2.5_02109.1_g00002.1 Sme2.5_08885.1_g00001.1 Sme2.5_12267.1_g00003.1 Sme2.5_00047.1_g00004.1 Sme2.5_12092.1_g00002.1 Sme2.5_01847.1_g00005.1 Sme2.5_07269.1_g00002.1 Sme2.5_01694.1_g00011.1
Sme2.5_03824.1_g00001.1 Sme2.5_07895.1_g00003.1 Sme2.5_06301.1_g00001.1 Sme2.5_09980.1_g00004.1 Sme2.5_14717.1_g00001.1 Sme2.5_03700.1_g00007.1 Sme2.5_15714.1_g00002.1 Sme2.5_02028.1_g00011.1 Sme2.5_00620.1_g00006.1 Sme2.5_03164.1_g00004.1 Sme2.5_15113.1_g00001.1 Sme2.5_03580.1_g00002.1 Sme2.5_08702.1_g00002.1 Sme2.5_07231.1_g00002.1 Sme2.5_06560.1_g00002.1 Sme2.5_02385.1_g00001.1 Sme2.5_00744.1_g00007.1 Sme2.5_16323.1_g00001.1 Sme2.5_03143.1_g00003.1 Sme2.5_03525.1_g00004.1 Sme2.5_08988.1_g00002.1 Sme2.5_00121.1_g00003.1 Sme2.5_11159.1_g00001.1 Sme2.5_12774.1_g00004.1 Sme2.5_07239.1_g00005.1
Sme2.5_08343.1_g00003.1 Sme2.5_20411.1_g00002.1 Sme2.5_04947.1_g00001.1 Sme2.5_03615.1_g00002.1 Sme2.5_23008.1_g00001.1 Sme2.5_00235.1_g00008.1 Sme2.5_02774.1_g00001.1 Sme2.5_05922.1_g00005.1 Sme2.5_00200.1_g00004.1 Sme2.5_04106.1_g00007.1 Sme2.5_00673.1_g00004.1 Sme2.5_19354.1_g00002.1 Sme2.5_20372.1_g00001.1 Sme2.5_00112.1_g00026.1 Sme2.5_13855.1_g00001.1 Sme2.5_09732.1_g00001.1 Sme2.5_07177.1_g00003.1 Sme2.5_16724.1_g00002.1 Sme2.5_01521.1_g00005.1 Sme2.5_02928.1_g00001.1 Sme2.5_03019.1_g00008.1 Sme2.5_03986.1_g00002.1 Sme2.5_05653.1_g00001.1 Sme2.5_15826.1_g00001.1 Sme2.5_03255.1_g00004.1
Sme2.5_00634.1_g00013.1 Sme2.5_11459.1_g00001.1 Sme2.5_01514.1_g00007.1 Sme2.5_00528.1_g00025.1 Sme2.5_14420.1_g00005.1 Sme2.5_05343.1_g00005.1 Sme2.5_04106.1_g00006.1 Sme2.5_10111.1_g00003.1 Sme2.5_04642.1_g00001.1 Sme2.5_03550.1_g00003.1 Sme2.5_00172.1_g00009.1 Sme2.5_15649.1_g00002.1 Sme2.5_00169.1_g00018.1 Sme2.5_02933.1_g00004.1 Sme2.5_00595.1_g00014.1 Sme2.5_03533.1_g00001.1 Sme2.5_09234.1_g00002.1 Sme2.5_02268.1_g00001.1 Sme2.5_03804.1_g00001.1 Sme2.5_02038.1_g00004.1 Sme2.5_02617.1_g00003.1 Sme2.5_06711.1_g00004.1 Sme2.5_03070.1_g00007.1 Sme2.5_03311.1_g00010.1 Sme2.5_04555.1_g00002.1
Sme2.5_01518.1_g00001.1 Sme2.5_04978.1_g00005.1 Sme2.5_00019.1_g00021.1 Sme2.5_06013.1_g00004.1 Sme2.5_01151.1_g00002.1 Sme2.5_07282.1_g00003.1 Sme2.5_00021.1_g00006.1 Sme2.5_06710.1_g00002.1 Sme2.5_02318.1_g00005.1 Sme2.5_01361.1_g00007.1 Sme2.5_00395.1_g00007.1 Sme2.5_25025.1_g00001.1 Sme2.5_00581.1_g00010.1 Sme2.5_00692.1_g00010.1 Sme2.5_03147.1_g00002.1 Sme2.5_03248.1_g00008.1 Sme2.5_00399.1_g00011.1 Sme2.5_20478.1_g00001.1 Sme2.5_00323.1_g00016.1 Sme2.5_04517.1_g00001.1 Sme2.5_16897.1_g00001.1 Sme2.5_00398.1_g00011.1 Sme2.5_08346.1_g00001.1 Sme2.5_11959.1_g00002.1 Sme2.5_02503.1_g00009.1
Sme2.5_00030.1_g00014.1 Sme2.5_13078.1_g00001.1 Sme2.5_03872.1_g00003.1 Sme2.5_00447.1_g00010.1 Sme2.5_06274.1_g00003.1 Sme2.5_00427.1_g00015.1 Sme2.5_04111.1_g00002.1 Sme2.5_01893.1_g00005.1 Sme2.5_19050.1_g00001.1 Sme2.5_01893.1_g00003.1 Sme2.5_02398.1_g00004.1 Sme2.5_05942.1_g00005.1 Sme2.5_19268.1_g00001.1 Sme2.5_32304.1_g00001.1 Sme2.5_03552.1_g00003.1 Sme2.5_15722.1_g00001.1 Sme2.5_01599.1_g00008.1 Sme2.5_00431.1_g00006.1 Sme2.5_01005.1_g00001.1 Sme2.5_11650.1_g00002.1 Sme2.5_14445.1_g00003.1 Sme2.5_06298.1_g00004.1 Sme2.5_04701.1_g00002.1 Sme2.5_07016.1_g00003.1 Sme2.5_01280.1_g00004.1
Sme2.5_08450.1_g00001.1 Sme2.5_00563.1_g00016.1 Sme2.5_04094.1_g00007.1 Sme2.5_21480.1_g00002.1 Sme2.5_02233.1_g00003.1 Sme2.5_08354.1_g00002.1 Sme2.5_19284.1_g00002.1 Sme2.5_00739.1_g00004.1 Sme2.5_28483.1_g00001.1 Sme2.5_22137.1_g00002.1 Sme2.5_08880.1_g00002.1 Sme2.5_18338.1_g00003.1 Sme2.5_00812.1_g00009.1 Sme2.5_01535.1_g00010.1 Sme2.5_00610.1_g00010.1 Sme2.5_01238.1_g00005.1 Sme2.5_00062.1_g00006.1 Sme2.5_12696.1_g00001.1 Sme2.5_12457.1_g00003.1 Sme2.5_08904.1_g00002.1 Sme2.5_00042.1_g00027.1 Sme2.5_00234.1_g00011.1 Sme2.5_01830.1_g00004.1 Sme2.5_05118.1_g00005.1 Sme2.5_00860.1_g00001.1
Sme2.5_00345.1_g00023.1 Sme2.5_04878.1_g00004.1 Sme2.5_05075.1_g00002.1 Sme2.5_03673.1_g00003.1 Sme2.5_20506.1_g00002.1 Sme2.5_01351.1_g00009.1 Sme2.5_04785.1_g00005.1 Sme2.5_11664.1_g00002.1 Sme2.5_12088.1_g00002.1 Sme2.5_00245.1_g00013.1 Sme2.5_07400.1_g00003.1 Sme2.5_00237.1_g00013.1 Sme2.5_07333.1_g00001.1 Sme2.5_02033.1_g00007.1 Sme2.5_18210.1_g00002.1 Sme2.5_01579.1_g00003.1 Sme2.5_00737.1_g00006.1 Sme2.5_05079.1_g00002.1 Sme2.5_11631.1_g00001.1 Sme2.5_02170.1_g00004.1 Sme2.5_18338.1_g00004.1 Sme2.5_02318.1_g00006.1 Sme2.5_01502.1_g00011.1 Sme2.5_00286.1_g00003.1 Sme2.5_08221.1_g00003.1
Sme2.5_00019.1_g00010.1 Sme2.5_03749.1_g00009.1 Sme2.5_02549.1_g00007.1 Sme2.5_25001.1_g00001.1 Sme2.5_09641.1_g00001.1 Sme2.5_03593.1_g00005.1 Sme2.5_03611.1_g00004.1 Sme2.5_00085.1_g00023.1 Sme2.5_02440.1_g00004.1 Sme2.5_05340.1_g00001.1 Sme2.5_07656.1_g00002.1 Sme2.5_22345.1_g00001.1 Sme2.5_05992.1_g00003.1 Sme2.5_17479.1_g00001.1 Sme2.5_06599.1_g00002.1 Sme2.5_00129.1_g00001.1 Sme2.5_01196.1_g00011.1 Sme2.5_20255.1_g00001.1 Sme2.5_00385.1_g00007.1 Sme2.5_11054.1_g00002.1 Sme2.5_05588.1_g00006.1 Sme2.5_07389.1_g00005.1 Sme2.5_14720.1_g00002.1 Sme2.5_00613.1_g00013.1 Sme2.5_00836.1_g00007.1
Sme2.5_03675.1_g00001.1 Sme2.5_14837.1_g00001.1 Sme2.5_01385.1_g00004.1 Sme2.5_06214.1_g00001.1 Sme2.5_05137.1_g00005.1 Sme2.5_08771.1_g00003.1 Sme2.5_01660.1_g00014.1 Sme2.5_11902.1_g00004.1 Sme2.5_01399.1_g00003.1 Sme2.5_01178.1_g00008.1 Sme2.5_12045.1_g00001.1 Sme2.5_13116.1_g00001.1 Sme2.5_01189.1_g00003.1 Sme2.5_00053.1_g00013.1 Sme2.5_00275.1_g00006.1 Sme2.5_00414.1_g00005.1 Sme2.5_04375.1_g00013.1 Sme2.5_24977.1_g00001.1 Sme2.5_06168.1_g00002.1 Sme2.5_04103.1_g00004.1 Sme2.5_05220.1_g00004.1 Sme2.5_05836.1_g00002.1 Sme2.5_03502.1_g00002.1 Sme2.5_00058.1_g00020.1 Sme2.5_11456.1_g00001.1
Sme2.5_00622.1_g00005.1 Sme2.5_00571.1_g00008.1 Sme2.5_16585.1_g00001.1 Sme2.5_00232.1_g00001.1 Sme2.5_14111.1_g00002.1 Sme2.5_08141.1_g00005.1 Sme2.5_09378.1_g00001.1 Sme2.5_00812.1_g00008.1 Sme2.5_01270.1_g00014.1 Sme2.5_02956.1_g00003.1 Sme2.5_00149.1_g00010.1 Sme2.5_27940.1_g00001.1 Sme2.5_01645.1_g00005.1 Sme2.5_00501.1_g00012.1 Sme2.5_29478.1_g00001.1 Sme2.5_10309.1_g00003.1 Sme2.5_12033.1_g00003.1 Sme2.5_13441.1_g00003.1 Sme2.5_05249.1_g00005.1 Sme2.5_14656.1_g00001.1 Sme2.5_03187.1_g00005.1 Sme2.5_08145.1_g00003.1 Sme2.5_06897.1_g00003.1 Sme2.5_00722.1_g00003.1 Sme2.5_01071.1_g00002.1
Sme2.5_15013.1_g00002.1 Sme2.5_03970.1_g00004.1 Sme2.5_13383.1_g00001.1 Sme2.5_04370.1_g00003.1 Sme2.5_10141.1_g00001.1 Sme2.5_06902.1_g00003.1 Sme2.5_13654.1_g00002.1 Sme2.5_00743.1_g00001.1 Sme2.5_14672.1_g00001.1 Sme2.5_16060.1_g00001.1 Sme2.5_02754.1_g00010.1 Sme2.5_08798.1_g00005.1 Sme2.5_03397.1_g00001.1 Sme2.5_04752.1_g00001.1 Sme2.5_10111.1_g00002.1 Sme2.5_02461.1_g00002.1 Sme2.5_07610.1_g00004.1 Sme2.5_01982.1_g00005.1 Sme2.5_01773.1_g00013.1 Sme2.5_06715.1_g00003.1 Sme2.5_03219.1_g00007.1 Sme2.5_01991.1_g00006.1 Sme2.5_18532.1_g00001.1 Sme2.5_04364.1_g00007.1 Sme2.5_07464.1_g00004.1
Sme2.5_14992.1_g00001.1 Sme2.5_21616.1_g00001.1 Sme2.5_00593.1_g00007.1 Sme2.5_00059.1_g00021.1 Sme2.5_01304.1_g00006.1 Sme2.5_11379.1_g00006.1 Sme2.5_00074.1_g00016.1 Sme2.5_17015.1_g00001.1 Sme2.5_06456.1_g00004.1 Sme2.5_07389.1_g00006.1 Sme2.5_00218.1_g00013.1 Sme2.5_20525.1_g00001.1 Sme2.5_01689.1_g00006.1 Sme2.5_12399.1_g00001.1 Sme2.5_06995.1_g00003.1 Sme2.5_00272.1_g00007.1 Sme2.5_02170.1_g00003.1 Sme2.5_02102.1_g00007.1 Sme2.5_10704.1_g00002.1 Sme2.5_00499.1_g00009.1 Sme2.5_07779.1_g00002.1 Sme2.5_31405.1_g00001.1 Sme2.5_04327.1_g00001.1 Sme2.5_04624.1_g00001.1 Sme2.5_00233.1_g00012.1
Sme2.5_00128.1_g00015.1 Sme2.5_02913.1_g00006.1 Sme2.5_02216.1_g00001.1 Sme2.5_11159.1_g00002.1 Sme2.5_00296.1_g00012.1 Sme2.5_04763.1_g00006.1 Sme2.5_00349.1_g00001.1 Sme2.5_10175.1_g00003.1 Sme2.5_07362.1_g00001.1 Sme2.5_00460.1_g00004.1 Sme2.5_12267.1_g00002.1 Sme2.5_00653.1_g00020.1 Sme2.5_00399.1_g00010.1 Sme2.5_00103.1_g00013.1 Sme2.5_03976.1_g00004.1 Sme2.5_10367.1_g00003.1 Sme2.5_01498.1_g00007.1 Sme2.5_00199.1_g00020.1 Sme2.5_12700.1_g00001.1 Sme2.5_01349.1_g00006.1 Sme2.5_09901.1_g00001.1 Sme2.5_08756.1_g00003.1 Sme2.5_00127.1_g00025.1 Sme2.5_02363.1_g00005.1 Sme2.5_00441.1_g00007.1
Sme2.5_02846.1_g00004.1 Sme2.5_12327.1_g00002.1 Sme2.5_08324.1_g00002.1 Sme2.5_00223.1_g00013.1 Sme2.5_04412.1_g00002.1 Sme2.5_00263.1_g00010.1 Sme2.5_14009.1_g00002.1 Sme2.5_19156.1_g00001.1 Sme2.5_04017.1_g00006.1 Sme2.5_29770.1_g00001.1 Sme2.5_29419.1_g00001.1 Sme2.5_23355.1_g00001.1 Sme2.5_00223.1_g00002.1 Sme2.5_09661.1_g00003.1 Sme2.5_02161.1_g00003.1 Sme2.5_07221.1_g00002.1 Sme2.5_04113.1_g00008.1 Sme2.5_05824.1_g00003.1 Sme2.5_01618.1_g00012.1 Sme2.5_00161.1_g00011.1 Sme2.5_25728.1_g00002.1 Sme2.5_00323.1_g00013.1 Sme2.5_05422.1_g00004.1 Sme2.5_05824.1_g00004.1 Sme2.5_03570.1_g00001.1
